Organism: Clostridium intestinale URNW. Proteins placed by automatic annotation (unreviewed entries).

Member: acyl phosphate:glycerol-3-phosphate acyltransferase (EC 2.3.1.275). Genes: plsY (CINTURNW_2060, U2PXI6)
  an acyl phosphate + sn-glycerol 3-phosphate = a 1-acyl-sn-glycero-3-phosphate + phosphate [RHEA:34075]
Member: phosphate acyltransferase (EC 2.3.1.274). Genes: plsX (CINTURNW_2135, U2PV59)
  a fatty acyl-[ACP] + phosphate = an acyl phosphate + holo-[ACP] [RHEA:42292]

Pathway: phospholipid metabolism (lipid metabolism) in Clostridium intestinale URNW.
